One subsystem of Bipolaris sorokiniana Step 82 post secure gene annotations (JorgeAEP/JorgeEspejel_MasterThesis), a genome-scale metabolic model of Bipolaris sorokiniana: 32 reactions and 10 genes.

1. L-leucine:2-oxoglutarate aminotransferase, EC 2.6.1.6, 2.6.1.42, 2.6.1.67
   2-Oxoglutarate + L-Leucine <=> L-Glutamate + 4-Methyl-2-oxopentanoate  (cytosol)
   Genes: COCSADRAFT_122992 or COCSADRAFT_247825
   Note: Included by getKEGGModelForOrganism (using HMMs)

2. L-valine:2-oxoglutarate aminotransferase, EC 2.6.1.6, 2.6.1.42
   2-Oxoglutarate + L-Valine <=> L-Glutamate + 3-Methyl-2-oxobutanoic acid  (cytosol)
   Genes: COCSADRAFT_122992 or COCSADRAFT_247825
   Note: Included by getKEGGModelForOrganism (using HMMs)

3. L-isoleucine:2-oxoglutarate aminotransferase, EC 2.6.1.42
   2-Oxoglutarate + L-Isoleucine <=> L-Glutamate + (S)-3-Methyl-2-oxopentanoic acid  (cytosol)
   Genes: COCSADRAFT_122992 or COCSADRAFT_247825
   Note: Included by getKEGGModelForOrganism (using HMMs)

4. L-tryptophan,[reduced NADPH---hemoprotein reductase]:oxygen oxidoreductase (N-hydroxylating), EC 1.14.14.156
   2 Oxygen + L-Tryptophan + 2 [Reduced NADPH---hemoprotein reductase] <=> 3 H2O + CO2 + Indole-3-acetaldehyde oxime + 2 [Oxidized NADPH---hemoprotein reductase]  (cytosol)
   Genes: COCSADRAFT_81362
   Note: Included by getKEGGModelForOrganism (using HMMs)

5. indole-3-acetaldehyde-oxime,NADPH:oxidoreductase, EC 1.14.14.45
   NADPH + Oxygen + H+ + L-Cysteine + Indole-3-acetaldehyde oxime <=> 2 H2O + NADP+ + S-(Indolylmethylthiohydroximoyl)-L-cysteine  (cytosol)
   Genes: COCSADRAFT_144700 or COCSADRAFT_81362 or COCSADRAFT_241315
   Note: Included by getKEGGModelForOrganism (using HMMs)

6. L-valine,[reduced NADPH---hemoprotein reductase]:oxygen oxidoreductase (N-hydroxylating), EC 1.14.14.38
   2 Oxygen + L-Valine + 2 [Reduced NADPH---hemoprotein reductase] <=> 3 H2O + CO2 + 2 [Oxidized NADPH---hemoprotein reductase] + (E)-2-Methylpropanal oxime  (cytosol)
   Genes: COCSADRAFT_90707 or COCSADRAFT_81362 or COCSADRAFT_241315 or COCSADRAFT_348415 or COCSADRAFT_200558
   Note: Included by getKEGGModelForOrganism (using HMMs)

7. L-isoleucine,[reduced NADPH---hemoprotein reductase]:oxygen oxidoreductase (N-hydroxylating), EC 1.14.14.39
   2 Oxygen + L-Isoleucine + 2 [Reduced NADPH---hemoprotein reductase] <=> 3 H2O + CO2 + 2 [Oxidized NADPH---hemoprotein reductase] + (E)-2-Methylbutanal oxime  (cytosol)
   Genes: COCSADRAFT_81362
   Note: Included by getKEGGModelForOrganism (using HMMs)

8. L-phenylalanine,NADPH:oxygen oxidoreductase (N-hydroxylating), EC 1.14.14.40
   2 Oxygen + L-Phenylalanine + 2 [Reduced NADPH---hemoprotein reductase] <=> 3 H2O + CO2 + 2 [Oxidized NADPH---hemoprotein reductase] + (E)-Phenylacetaldoxime  (cytosol)
   Genes: COCSADRAFT_90707 or COCSADRAFT_144700 or COCSADRAFT_81362 or COCSADRAFT_241315 or COCSADRAFT_348415
   Note: Included by getKEGGModelForOrganism (using HMMs)

9. L-tyrosine,[reduced NADPH-hemoprotein reductase]:oxygen oxidoreductase (N-hydroxylating), EC 1.14.14.36
   2 Oxygen + L-Tyrosine + 2 [Reduced NADPH---hemoprotein reductase] <=> 3 H2O + CO2 + 2 [Oxidized NADPH---hemoprotein reductase] + (E)-4-Hydroxyphenylacetaldehyde oxime  (cytosol)
   Genes: COCSADRAFT_81362
   Note: Included by getKEGGModelForOrganism (using HMMs)

10. 4-hydroxyphenylacetaldehyde-oxime,NADPH:oxygen oxidoreductase (adding cysteine), EC 1.14.14.45
   NADPH + Oxygen + H+ + L-Cysteine + (E)-4-Hydroxyphenylacetaldehyde oxime <=> 2 H2O + NADP+ + S-(Hydroxyphenylacetothiohydroximoyl)-L-cysteine  (cytosol)
   Genes: COCSADRAFT_144700 or COCSADRAFT_81362 or COCSADRAFT_241315
   Note: Included by getKEGGModelForOrganism (using HMMs)

11. phenylacetaldehyde-oxime,NADPH:oxygen oxidoreductase (adding cysteine), EC 1.14.14.45
   NADPH + Oxygen + H+ + L-Cysteine + (E)-Phenylacetaldoxime <=> 2 H2O + NADP+ + S-(Phenylacetothiohydroximoyl)-L-cysteine  (cytosol)
   Genes: COCSADRAFT_144700 or COCSADRAFT_81362 or COCSADRAFT_241315
   Note: Included by getKEGGModelForOrganism (using HMMs)

12. L-methionine:2-oxo-acid aminotransferase, EC 2.6.1.88
   L-Methionine + 2-Oxo acid <=> L-Amino acid + 4-Methylthio-2-oxobutanoic acid  (cytosol)
   Genes: COCSADRAFT_38867
   Note: Included by getKEGGModelForOrganism (using HMMs)

13. homomethionine:2-oxo-acid aminotransferase, EC 2.6.1.-
   L-Amino acid + 2-Oxo-5-methylthiopentanoic acid <=> 2-Oxo acid + Homomethionine  (cytosol)
   Genes: COCSADRAFT_122992 or COCSADRAFT_247825
   Note: Included by getKEGGModelForOrganism (using HMMs)

14. dihomomethionine:2-oxo-acid aminotransferase, EC 2.6.1.-
   L-Amino acid + 2-Oxo-6-methylthiohexanoic acid <=> 2-Oxo acid + Dihomomethionine  (cytosol)
   Genes: COCSADRAFT_122992 or COCSADRAFT_247825
   Note: Included by getKEGGModelForOrganism (using HMMs)

15. acetyl-CoA:4-methylthio-2-oxobutanoate C-acetyltransferase (thioester-hydrolysing, carboxymethyl-forming), EC 2.3.3.17
   H2O + Acetyl-CoA + 4-Methylthio-2-oxobutanoic acid <=> CoA + 2-(2'-Methylthio)ethylmalic acid  (cytosol)

16. 2-(2'-methylthio)ethylmalate hydroxymutase, EC 4.2.1.170
   2-(2'-Methylthio)ethylmalic acid <=> 3-(2'-Methylthio)ethylmalic acid  (cytosol)

17. 3-(2'-methylthio)ethylmalate:NAD+ oxidoreductase (decarboxylating), EC 1.1.1.-
   NAD+ + 3-(2'-Methylthio)ethylmalic acid <=> NADH + CO2 + H+ + 2-Oxo-5-methylthiopentanoic acid  (cytosol)
   Genes: COCSADRAFT_41805
   Note: Included by getKEGGModelForOrganism (using HMMs)

18. acetyl-CoA:5-methylthio-2-oxopentanoate C-acetyltransferase (thioester-hydrolysing, carboxymethyl-forming), EC 2.3.3.17
   H2O + Acetyl-CoA + 2-Oxo-5-methylthiopentanoic acid => CoA + 2-(3'-Methylthio)propylmalic acid  (cytosol)

19. 2-(3'-methylthio)propylmalate hydroxymutase, EC 4.2.1.170
   2-(3'-Methylthio)propylmalic acid => 3-(3'-Methylthio)propylmalic acid  (cytosol)

20. 3-(3'-methylthio)propylmalate:NAD+ oxidoreductase (decarboxylating), EC 1.1.1.-
   NAD+ + 3-(3'-Methylthio)propylmalic acid => NADH + CO2 + H+ + 2-Oxo-6-methylthiohexanoic acid  (cytosol)
   Genes: COCSADRAFT_41805
   Note: Included by getKEGGModelForOrganism (using HMMs)

21. acetyl-CoA:6-methylthio-2-oxohexanoate C-acetyltransferase (thioester-hydrolysing, carboxymethyl-forming), EC 2.3.3.17
   H2O + Acetyl-CoA + 2-Oxo-6-methylthiohexanoic acid => CoA + 2-(4'-Methylthio)butylmalic acid  (cytosol)

22. 2-(3'-methylthio)butylmalate hydroxymutase, EC 4.2.1.170
   2-(4'-Methylthio)butylmalic acid => 3-(4'-Methylthio)butylmalic acid  (cytosol)

23. 3-(4'-methylthio)butylmalate:NAD+ oxidoreductase (decarboxylating), EC 1.1.1.-
   NAD+ + 3-(4'-Methylthio)butylmalic acid => NADH + CO2 + H+ + 2-Oxo-7-methylthioheptanoic acid  (cytosol)
   Genes: COCSADRAFT_41805
   Note: Included by getKEGGModelForOrganism (using HMMs)

24. acetyl-CoA:7-methylthio-2-oxoheptanoate C-acetyltransferase (thioester-hydrolysing, carboxymethyl-forming), EC 2.3.3.17
   H2O + Acetyl-CoA + 2-Oxo-7-methylthioheptanoic acid => CoA + 2-(5'-Methylthio)pentylmalic acid  (cytosol)

25. 2-(3'-methylthio)pentylmalate hydroxymutase, EC 4.2.1.170
   2-(5'-Methylthio)pentylmalic acid => 3-(5'-Methylthio)pentylmalic acid  (cytosol)

26. 3-(5'-methylthio)pentylmalate:NAD+ oxidoreductase (decarboxylating), EC 1.1.1.-
   NAD+ + 3-(5'-Methylthio)pentylmalic acid => NADH + CO2 + H+ + 2-Oxo-8-methylthiooctanoic acid  (cytosol)
   Genes: COCSADRAFT_41805
   Note: Included by getKEGGModelForOrganism (using HMMs)

27. acetyl-CoA:8-methylthio-2-oxooctanoate C-acetyltransferase (thioester-hydrolysing, carboxymethyl-forming), EC 2.3.3.17
   H2O + Acetyl-CoA + 2-Oxo-8-methylthiooctanoic acid => CoA + 2-(6'-Methylthio)hexylmalic acid  (cytosol)

28. 2-(3'-methylthio)hexylmalate hydroxymutase, EC 4.2.1.170
   2-(6'-Methylthio)hexylmalic acid => 3-(6'-Methylthio)hexylmalic acid  (cytosol)

29. 3-(6'-methylthio)hexylmalate:NAD+ oxidoreductase (decarboxylating), EC 1.1.1.-
   NAD+ + 3-(6'-Methylthio)hexylmalic acid => NADH + CO2 + H+ + 2-Oxo-9-methylthiononanoic acid  (cytosol)
   Genes: COCSADRAFT_41805
   Note: Included by getKEGGModelForOrganism (using HMMs)

30. acetyl-CoA:9-methylthio-2-oxononanoate C-acetyltransferase (thioester-hydrolysing, carboxymethyl-forming), EC 2.3.3.17
   H2O + Acetyl-CoA + 2-Oxo-9-methylthiononanoic acid => CoA + 2-(7'-Methylthio)heptylmalic acid  (cytosol)

31. 2-(3'-methylthio)heptylmalate hydroxymutase, EC 4.2.1.170
   2-(7'-Methylthio)heptylmalic acid => 3-(7'-Methylthio)heptylmalic acid  (cytosol)

32. 3-(7'-methylthio)heptylmalate:NAD+ oxidoreductase (decarboxylating), EC 1.1.1.-
   NAD+ + 3-(7'-Methylthio)heptylmalic acid => NADH + CO2 + H+ + 2-Oxo-10-methylthiodecanoic acid  (cytosol)
   Genes: COCSADRAFT_41805
   Note: Included by getKEGGModelForOrganism (using HMMs)

Genes: COCSADRAFT_122992, COCSADRAFT_247825, COCSADRAFT_81362, COCSADRAFT_144700, COCSADRAFT_241315, COCSADRAFT_38867, COCSADRAFT_41805, COCSADRAFT_90707, COCSADRAFT_348415, COCSADRAFT_200558

Subsystem: Glucosinolate biosynthesis